Protein biosynthesis > ribosome biogenesis > rRNA biosynthesis > post-transcriptional rRNA modification > pseudouridylation > H/ACA small nucleolar ribonucleoprotein (snoRNP) rRNA pseudouridylation complex > pseudouridine synthase component Nap57/CBF5
Arabidopsis thaliana, MapMan bin assignment (MapMan store resource 532)

Identifier: 17.1.1.2.2.1.1
Parent bin: Protein biosynthesis > ribosome biogenesis > rRNA biosynthesis > post-transcriptional rRNA modification > pseudouridylation > H/ACA small nucleolar ribonucleoprotein (snoRNP) rRNA pseudouridylation complex

Genes assigned to this bin (1):
- NAP57 (homologue of NAP57)
